MapMan bin: DNA damage response > DNA repair polymerase activities > DNA polymerase eta (POLH)
Species: Hordeum vulgare
Database: MapMan bin assignment (PLAZA 5.0)
Identifier: 14.2.1
Parent bin: DNA damage response > DNA repair polymerase activities

Genes assigned to this bin (1):
- Horvu_MOREX_3H01G437700
